Thiamine diphosphate biosynthesis in Aureobasidium subglaciale EXF-2481

Class: Cofactor biosynthesis. Proteins placed by automatic annotation (unreviewed entries).

Sub-pathway: thiamine phosphate from 4-amino-2-methyl-5-diphosphomethylpyrimidine and 4-methyl-5-(2-phosphoethyl)-thiazole
Step 1 of 1: thiamine phosphate synthase (EC 2.5.1.3); hydroxyethylthiazole kinase (EC 2.7.1.50). Genes: AUEXF2481DRAFT_68746 (A0A074Y3D3)
  4-methyl-5-(2-phosphooxyethyl)-thiazole + 4-amino-2-methyl-5-(diphosphooxymethyl)pyrimidine + H(+) = thiamine phosphate + diphosphate [RHEA:22328]
  2-[(2R,5Z)-2-carboxy-4-methylthiazol-5(2H)-ylidene]ethyl phosphate + 4-amino-2-methyl-5-(diphosphooxymethyl)pyrimidine + 2 H(+) = thiamine phosphate + CO2 + diphosphate [RHEA:47844]
  2-(2-carboxy-4-methylthiazol-5-yl)ethyl phosphate + 4-amino-2-methyl-5-(diphosphooxymethyl)pyrimidine + 2 H(+) = thiamine phosphate + CO2 + diphosphate [RHEA:47848]
  5-(2-hydroxyethyl)-4-methylthiazole + ATP = 4-methyl-5-(2-phosphooxyethyl)-thiazole + ADP + H(+) [RHEA:24212]

Not placed at a step:
Member. Genes: AUEXF2481DRAFT_7022 (A0A074YG69)
  N(6)-(pyridoxal phosphate)-L-lysyl-[4-amino-5-hydroxymethyl-2-methylpyrimidine phosphate synthase] + L-histidyl-[4-amino-5-hydroxymethyl-2-methylpyrimidine phosphate synthase] + 2 Fe(3+) + 4 H2O = L-lysyl-[4-amino-5-hydroxymethyl-2-methylpyrimidine phosphate synthase] + (2S)-2-amino-5-hydroxy-4-oxopentanoyl-[4-amino-5-hydroxymethyl-2-methylpyrimidine phosphate synthase] + 4-amino-2-methyl-5-(phosphooxymethyl)pyrimidine + 3-oxopropanoate + 2 Fe(2+) + 2 H(+) [RHEA:65756]
Other members. Genes: AUEXF2481DRAFT_48942 (A0A074ZGF7)
